A KEGG organism pathway
Organism: Hartmannibacter diazotrophicus (Prokaryotes > Bacteria > Alphaproteobacteria > Hartmannibacter)
Projected from a reference pathway through KEGG orthologs, so not all of it need apply to this organism.

## Reaction sequence 1
1. L-Glutamate => gamma-L-Glutamyl-L-cysteine. ATP + L-Glutamate + L-Cysteine <=> ADP + Orthophosphate + gamma-L-Glutamyl-L-cysteine (R00894, EC 6.3.2.2). Catalysed by glutamate---cysteine ligase: gshA (HDIA_0984).
2. gamma-L-Glutamyl-L-cysteine => Glutathione. ATP + gamma-L-Glutamyl-L-cysteine + Glycine <=> ADP + Orthophosphate + Glutathione (R00497, EC 6.3.2.3). Catalysed by glutathione synthase: gshB (HDIA_0084).

## Further reactions
* 5-Oxoproline => L-Glutamate. ATP + 5-Oxoproline + 2 H2O <=> ADP + Orthophosphate + L-Glutamate (R00251, EC 3.5.2.9). Catalysed by 5-oxoprolinase (ATP-hydrolysing): apc3_2 (HDIA_2195).
* NADPH + Glutathione disulfide => NADP+ + Glutathione. 2 Glutathione + NADP+ <=> Glutathione disulfide + NADPH + H+ (R00115, EC 1.8.1.7). Catalysed by glutathione reductase (NADPH): garB (HDIA_2837).
* Glutathione => Cys-Gly + L-Glutamate. Glutathione + H2O <=> Cys-Gly + L-Glutamate (R00494, EC 3.4.19.13). Catalysed by gamma-glutamyltranspeptidase / glutathione hydrolase: ywrD_1 (HDIA_0010).
* Cys-Gly => Glycine + L-Cysteine. Cys-Gly + H2O <=> L-Cysteine + Glycine (R00899, EC 3.4.11.1, 3.4.11.2). Catalysed by leucyl aminopeptidase: pepB (HDIA_0866), pepA_2 (HDIA_2424); aminopeptidase N: pepN (HDIA_1450).
* Glutathione + L-Amino acid => (5-L-Glutamyl)-L-amino acid + Cys-Gly. Glutathione + L-Amino acid <=> Cys-Gly + (5-L-Glutamyl)-L-amino acid (R01262, EC 2.3.2.2). Catalysed by gamma-glutamyltranspeptidase / glutathione hydrolase: ywrD_1.
* RX + Glutathione => R-S-Glutathione. RX + Glutathione <=> Halide + R-S-Glutathione (R03522, EC 2.5.1.18). Catalysed by glutathione S-transferase: HDIA_0168, yfcG_1 (HDIA_0844), nagL (HDIA_1152), sspA_2 (HDIA_3193), yibF (HDIA_3496), gstB_1 (HDIA_3613), sspA_3 (HDIA_3626), gstB_2 (HDIA_4311), gst (HDIA_4344).
* R-S-Glutathione => R-S-Cysteinylglycine + L-Glutamate. R-S-Glutathione + H2O <=> R-S-Cysteinylglycine + L-Glutamate (R03916, EC 2.3.2.2). Catalysed by gamma-glutamyltranspeptidase / glutathione hydrolase: ywrD_1.
* R-S-Cysteinylglycine => S-Substituted L-cysteine + Glycine. R-S-Cysteinylglycine + H2O <=> S-Substituted L-cysteine + Glycine (R04951, EC 3.4.11.1, 3.4.11.2). Catalysed by leucyl aminopeptidase: pepB, pepA_2; aminopeptidase N: pepN.
* Glutathione <=> Cys-Gly + 5-Oxoproline (R11861, EC 4.3.2.7). Catalysed by glutathione-specific gamma-glutamylcyclotransferase: HDIA_4353.
* Glutathione => Glutathione disulfide. 2 Glutathione + ROOH <=> Glutathione disulfide + H2O + ROH (R12578, EC 1.11.1.27). Catalysed by glutaredoxin/glutathione-dependent peroxiredoxin: HDIA_1130.
* NADP+ => NADPH. Isocitrate + NADP+ <=> 2-Oxoglutarate + CO2 + NADPH + H+ (R00267, EC 1.1.1.42). Catalysed by isocitrate dehydrogenase: icd (HDIA_2649).
* NADP+ => NADPH. 6-Phospho-D-gluconate + NADP+ <=> D-Ribulose 5-phosphate + CO2 + NADPH + H+ (R01528, EC 1.1.1.44). Catalysed by 6-phosphogluconate dehydrogenase: gntZ (HDIA_4821).
* NADP+ => NADPH. beta-D-Glucose 6-phosphate + NADP+ <=> D-Glucono-1,5-lactone 6-phosphate + NADPH + H+ (R02736, EC 1.1.1.363, 1.1.1.49). Catalysed by glucose-6-phosphate 1-dehydrogenase: zwf (HDIA_2736).
* L-Ornithine => Putrescine. L-Ornithine <=> Putrescine + CO2 (R00670, EC 4.1.1.17). Catalysed by ornithine decarboxylase: ldc_1 (HDIA_2192), ldc_2 (HDIA_4117).

## Other genes on the map
* sspA_1 (HDIA_1619): Stringent starvation protein

The pathway described above: Glutathione metabolism - Hartmannibacter diazotrophicus
KEGG pathway hdi00480
Class: Metabolism > Metabolism of other amino acids

## Modules complete in this genome
* Glutathione biosynthesis, glutamate => glutathione (M00118)
